Prephenate biosynthesis in Idiomarina ramblicola

Class: Metabolic intermediate biosynthesis. Proteins placed by automatic annotation (unreviewed entries).

Other members. Genes: CWI78_02665 (A0A432Z637)
